Organism: Helianthus annuus
Source: SunflowerCyc enzyme list, placed on PMN pathways by enzyme name (computationally predicted pathway/genome database)

Steps:
1. a long-chain fatty acyl-[acyl-carrier protein] + malonyl-CoA + a reduced two electron carrier + H+ => a terminal olefin + 2 CO2 + a soluble [acyl-carrier protein] + coenzyme A + an oxidized electron carrier (EC 2.3.1)
   enzyme: fatty-acyl-[acp] elongase/decarboxylase, encoded by HanXRQChr07g0196931, HanXRQChr02g0056791

Genes (2): HanXRQChr07g0196931, HanXRQChr02g0056791

This is the pathway terminal olefins biosynthesis II

Identifier: PWY-7029
Synonyms: 1-alkenes biosynthesis II
Pathway class: Alkene Biosynthesis
Evidence in the reference record: computational

Summary (from the reference record of this pathway):
General Background Organisms produce hydrocarbons of different types by different mechanisms. Several mechanisms have been described for the production of hydrocarbons from fatty acids or their intermediates, including synthesis of alkanes from fatty aldehydes by decarbonylation (see alkane biosynthesis I and alkane biosynthesis II), synthesis of long-chain olefins by head-to head condensation of fatty acids (see for example hentriaconta-3,6,9,12,15,19,22,25,28-nonaene biosynthesis), and production of alkenes from fatty acids by decarboxylation (see terminal olefins biosynthesis I and terminal olefins biosynthesis II). 1-Alkenes are acyclic hydrocarbons with a single carbon-carbon double bond at the very end of the molecule. Terminal olefins are similar, but may contain additional double bonds throughout the molecule. They are natural products that have important industrial applications as both fuels and chemicals. 1-Alkenes have been reported to occur in both prokaryotes eukaryotes, and are produced by several mechanisms. One such mechanism is the decarbonylation of unsaturated fatty aldehydes [PMID 17731762, 3343228]. However, in some cases the alkenes are synthesized by decarboxylation of free fatty acids. Examples are 1-pentadecene in beetles of the genus Tribolium, 1-heptadecene and related higher unsaturated polyenes in plants such as Carthamus tinctorius [PMID 2583180, 3816783], and C23-C33 dienes and trienes in the green microalga Botryococcus braunii BOT88-2. About This Pathway The locations of double bonds and the stereochemistry of the n-alkadienes produced by the green algae Botryococcus braunii BOT88-2 resemble that of oleate, suggesting that oleate is the direct precursor of the n-alkadienes. Oleate is first extended by successive addition of C2 units derived from malonyl Co-A. Once the appropriate chain length is attained, the compound is decarboxylated and released from the complex. This system that has been named the elongation-decarboxylation mechanism. An isomerization system in Botryococcus braunii converts oleate to elaidate, resulting in production of both cis and trans dienes [PMID 12405558]. The cyanobacterium Synechococcus sp. PCC 7002 produces several terminal olefins [PMID 17731762], the major ones being 1-nonadecene and 1,14-nonadecadiene, although 1-octadecene and an unspecified form of octadecadiene are also formed [PMID 21531827]. These terminal olefins are produced from fatty-acyl-[acp] molecules that are one carbon shorter than the olefins in the same elongation-decarboxylation process that has been described in Botryococcus braunii. In Synechococcus sp. PCC 7002 this transformation is catalyzed by a single large polyketide synthase (PKS) that is encoded by the ols gene [PMID 21531827]. The synthase, which includes eight domains, catalyzes the transfer of the activated fatty acyl from a free carrier protein to an internal acyl-carrier protein module. Once loaded, a central extension module adds two carbons from malonyl-coenzyme A to the acyl-substrate (the third carbon is released as a CO2 molecule) and reduces the β-keto group to a β-hydroxyl. The β-hydroxyl group is activated via sulfation, and subsequently dehydrated, decarboxylated, and finally cleaved off as a terminal olefin [PMID 21531827].
